# Biosynthesis of ansamycins - Amycolatopsis carbonis
KEGG pathway acab01051
Organism: Amycolatopsis carbonis (Prokaryotes > Bacteria > Actinomycetota > Amycolatopsis)
The steps and any description are KEGG's general ones. This genome's genes are matched to them by orthology.
Class: Metabolism > Metabolism of terpenoids and polyketides

## Reactions
- Aminofructose 6-phosphate => Iminoerythrose 4-phosphate. Aminofructose 6-phosphate + D-Ribose 5-phosphate <=> Iminoerythrose 4-phosphate + Sedoheptulose 7-phosphate (R06590, EC 2.2.1.1). Catalysed by transketolase: tkt (QRX50_19530), QRX50_24460, tkt (QRX50_42945), QRX50_45660.
